One subsystem of AGORA2 Pediococcus acidilactici ERR2221333, a genome-scale metabolic model of Pediococcus acidilactici ERR2221333, version 2.01: 8 reactions and 6 genes.
Reactions are grouped by the subsystem they have in other AGORA2 strains.

reaction | equation | compartment | EC | gene rule | PMID
acyl-carrier protein synthase | apoprotein + CoA -> acyl carrier protein + H+ + adenosine 3,5-bismonophosphate(4-) | cytoplasm | 2.7.8.7 | ERR2221333.contigs.RAST.CDS.199 | -
2 dehydropantoate 2 reductase | 2-Dehydropantoate + H+ + NADPH <-> NADP+ + (R)-Pantoate | cytoplasm | 1.1.1.169 | ERR2221333.contigs.RAST.CDS.1709 | -
Pantothenate Kinase | ATP + (R)-Pantothenate -> D-4-Phosphopantothenate + ADP + H+ | cytoplasm | 2.7.1.33 | ERR2221333.contigs.RAST.CDS.688 | -
Phosphopantothenate-Cysteine Ligase | D-4-Phosphopantothenate + ATP + L-cysteine -> N-((R)-4-Phosphopantothenoyl)-L-cysteine + AMP + H+ + Diphosphate | cytoplasm | 6.3.2.-, 6.3.2.5 | ERR2221333.contigs.RAST.CDS.1792 | -
Phosphopantothenoylcysteine Decarboxylase | N-((R)-4-Phosphopantothenoyl)-L-cysteine + H+ -> CO2 + Pantetheine 4-phosphate | cytoplasm | 4.1.1.36 | ERR2221333.contigs.RAST.CDS.1792 and ERR2221333.contigs.RAST.CDS.1792 | -
Phosphopantetheine Adenylyltransferase (Ec 2.7.7.3) | ATP + H+ + Pantetheine 4-phosphate -> Dephospho-CoA + Diphosphate | cytoplasm | - | ERR2221333.contigs.RAST.CDS.1465 | -
Dephospho Coenzyme A Kinase | ATP + Dephospho-CoA -> ADP + CoA + H+ | cytoplasm | 2.7.1.24 | ERR2221333.contigs.RAST.CDS.1869 | -
(R)-4-Phosphopantothenate:L-Cysteine Ligase Ec:6.3.2.5 | D-4-Phosphopantothenate + CTP + L-cysteine -> N-((R)-4-Phosphopantothenoyl)-L-cysteine + CMP + H+ + Diphosphate | cytoplasm | 6.3.2.5 | ERR2221333.contigs.RAST.CDS.1792 | -

Genes: ERR2221333.contigs.RAST.CDS.199, ERR2221333.contigs.RAST.CDS.1869, ERR2221333.contigs.RAST.CDS.1709, ERR2221333.contigs.RAST.CDS.688, ERR2221333.contigs.RAST.CDS.1792, ERR2221333.contigs.RAST.CDS.1465

Subsystem: CoA synthesis